Pathway: Mismatch repair - Fulvivirga ligni
KEGG pathway flw03430
Organism: Fulvivirga ligni (Prokaryotes > Bacteria > Bacteroidota > Fulvivirga)
The steps and any description are KEGG's general ones. This genome's genes are matched to them by orthology.
Class: Genetic Information Processing > Replication and repair

[Genes]
mutS (LVD16_02445): DNA mismatch repair protein MutS [K03555]
LVD16_08530: endonuclease MutS2 [K07456]
mutL (LVD16_26675): DNA mismatch repair endonuclease MutL [K03572]
xseA (LVD16_13385): exodeoxyribonuclease VII large subunit [K03601; EC 3.1.11.6]
xseB (LVD16_13380): exodeoxyribonuclease VII small subunit [K03602; EC 3.1.11.6]
recJ (LVD16_02485): single-stranded-DNA-specific exonuclease RecJ [K07462; EC 3.1.-.-]
ssb (LVD16_02540): single-stranded DNA-binding protein [K03111]
ssb (LVD16_21120): single-stranded DNA-binding protein [K03111]
dnaE (LVD16_19875): DNA polymerase III subunit alpha [K02337; EC 2.7.7.7]
dnaE (LVD16_26765): DNA polymerase III subunit alpha [K02337; EC 2.7.7.7]
dnaN (LVD16_08940): DNA polymerase III subunit beta [K02338; EC 2.7.7.7]
dnaX (LVD16_25545): DNA polymerase III subunit gamma/tau [K02343; EC 2.7.7.7]
holA (LVD16_15265): DNA polymerase III subunit delta [K02340; EC 2.7.7.7]
LVD16_26125: DNA polymerase III subunit delta [K02341; EC 2.7.7.7]
LVD16_02335: GIY-YIG nuclease family protein [K02342; EC 2.7.7.7]
LVD16_02365: 3'-5' exonuclease [K02342; EC 2.7.7.7]
LVD16_18235: 3'-5' exonuclease [K02342; EC 2.7.7.7]
ligA (LVD16_13370): NAD-dependent DNA ligase LigA [K01972; EC 6.5.1.2]
